Pathway: Sulfur metabolism - Chitinophaga pinensis
KEGG pathway cpi00920
Organism: Chitinophaga pinensis (Prokaryotes > Bacteria > Bacteroidota > Chitinophaga)
Derived from the reference map by orthology, which does not show that the pathway is active here.
Class: Metabolism > Energy metabolism

Assimilatory sulfate reduction, sulfate => H2S (module M00176, complete in this genome)
1) Sulfate <=> Adenylyl sulfate. ATP + Sulfate <=> Diphosphate + Adenylyl sulfate (R00529, EC 2.7.7.4). Catalysed by sulfate adenylyltransferase subunit 1: Cpin_2024; sulfate adenylyltransferase subunit 2: Cpin_2025.
2) Adenylyl sulfate => 3'-Phosphoadenylyl sulfate. ATP + Adenylyl sulfate <=> ADP + 3'-Phosphoadenylyl sulfate (R00509, EC 2.7.1.25). Catalysed by adenylylsulfate kinase: Cpin_4119, Cpin_5908.
3) 3'-Phosphoadenylyl sulfate => Sulfite. Thioredoxin + 3'-Phosphoadenylyl sulfate <=> Thioredoxin disulfide + Sulfite + Adenosine 3',5'-bisphosphate (R02021, EC 1.8.4.8). Catalysed by phosphoadenosine phosphosulfate reductase: Cpin_2026.
4) Sulfite <=> Hydrogen sulfide. Hydrogen sulfide + 6 Oxidized ferredoxin + 3 H2O <=> Sulfite + 6 Reduced ferredoxin + 6 H+ (R00859, EC 1.8.7.1). Catalysed by sulfite reductase (ferredoxin): Cpin_6617.

Further reactions
L-Serine => O-Acetyl-L-serine. L-Serine + Acetyl-CoA <=> O-Acetyl-L-serine + CoA (R00586, EC 2.3.1.30). Catalysed by serine O-acetyltransferase: Cpin_6439.
Thiosulfate => Tetrathionate. 2 Thiosulfate + 2 Ferricytochrome c <=> Tetrathionate + 2 Ferrocytochrome c (R00029, EC 1.8.2.2). Catalysed by thiosulfate dehydrogenase: Cpin_2599.
Thiosulfate => Sulfate. Thiosulfate + 5 H2O + 8 Ferricytochrome c <=> 2 Sulfate + 8 Ferrocytochrome c + 10 H+ (R10151). Catalysed by sulfane dehydrogenase subunit SoxC: Cpin_0340; S-disulfanyl-L-cysteine oxidoreductase SoxD: Cpin_0341.
3'-Phosphoadenylyl sulfate => Adenylyl sulfate. 3'-Phosphoadenylyl sulfate + H2O <=> Adenylyl sulfate + Orthophosphate (R00508, EC 3.1.3.7). Catalysed by bifunctional oligoribonuclease and PAP phosphatase NrnA: Cpin_5468.
O-Succinyl-L-homoserine + Hydrogen sulfide => Succinate + L-Homocysteine. O-Succinyl-L-homoserine + Hydrogen sulfide <=> L-Homocysteine + Succinate (R01288, EC 2.5.1.-). Catalysed by O-succinylhomoserine sulfhydrylase: Cpin_3732.
L-Homocysteine => Hydrogen sulfide. L-Homocysteine + H2O <=> Hydrogen sulfide + Ammonia + 2-Oxobutanoate (R01283, EC 4.4.1.2). Catalysed by cystathionine gamma-lyase / homocysteine desulfhydrase: Cpin_1963.
Thiosulfate => Sulfite. Thiosulfate + Cyanide ion <=> Sulfite + Thiocyanate (R01931, EC 2.8.1.1). Catalysed by thiosulfate/3-mercaptopyruvate sulfurtransferase: Cpin_0764.
L-Homoserine => O-Succinyl-L-homoserine. Succinyl-CoA + L-Homoserine <=> CoA + O-Succinyl-L-homoserine (R01777, EC 2.3.1.46). Catalysed by homoserine O-acetyltransferase/O-succinyltransferase: Cpin_3730, Cpin_4182.

Modules complete in this genome
Assimilatory sulfate reduction, sulfate => H2S (M00176)
